16S rRNA modification in Lawsonibacter asaccharolyticus OA10

Genome GCF_022453915.1 (Clostridia); 9 of 16 orthologous groups present.

- RsmA, 16S rRNA A1518 and A1519 N6-dimethyltransferase RsmA/KsgA/DIM1 (COG0030; EC 2.1.1.182): L9O85_RS07100 (WP_050624761.1, 286 aa)
- RsmB, 16S rRNA C967 or C1407 C5-methylase, RsmB/RsmF family (COG0144; EC 2.1.1.176): L9O85_RS07460 (WP_276755791.1, 446 aa)
- RsmD, 16S rRNA G966 N2-methylase RsmD (COG0742; EC 2.1.1.171): L9O85_RS10960 (WP_276852588.1, 186 aa)
- RsmG, 16S rRNA G527 N7-methylase RsmG (COG0357; EC 2.1.1.170): L9O85_RS14915 (WP_276853932.1, 237 aa)
- RmsH, 16S rRNA C1402 N4-methylase RsmH (COG0275; EC 2.1.1.199): L9O85_RS03465 (WP_276853645.1, 312 aa)
- RsmI, 16S rRNA C1402 (ribose-2'-O) methylase RsmI (COG0313; EC 2.1.1.198): L9O85_RS11140 (WP_050623711.1, 278 aa)
- RimM, 16S rRNA maturation factor RimM (COG0806): L9O85_RS06805 (WP_050624702.1, 165 aa)
- RsuA, 16S rRNA U516 or 23S rRNA U2605 pseudouridylate synthase RsuA (COG1187; EC 5.4.99.19): L9O85_RS05100 (WP_301579775.1, 247 aa), L9O85_RS07585 (WP_276755776.1, 237 aa)
- YbeY, 16S rRNA maturation RNase YbeY (COG0319): L9O85_RS05490 (WP_050625475.1, 157 aa)
Not found in this genome: RsmC (COG2813), RsmE (COG1385), IMP4 (COG2136), Nop10 (COG2260), Tsr3 (COG2042), GAR1 (COG3277), RlmE (COG0293)
